Pathway: Phosphotransferase system (PTS) - Ketogulonicigenium robustum
KEGG pathway kro02060
Organism: Ketogulonicigenium robustum (Prokaryotes > Bacteria > Alphaproteobacteria > Ketogulonicigenium)
The steps and any description are KEGG's general ones. This genome's genes are matched to them by orthology.
Class: Environmental Information Processing > Membrane transport

## Interactions and regulation (reference wiring, genes placed by orthology)
  BVG79_00238 [ptsH] activates manX by phosphorylation.
  manX is linked to D-Mannose 6-phosphate (relation type not given).
  D-Mannose is linked to manX (relation type not given).
  Nitrogen is linked to ptsN (relation type not given).

## Genes
  BVG79_00238: phosphocarrier protein HPr [K02784]
  manX (BVG79_00239): PTS system, mannose-specific IIA component [K02793; EC 2.7.1.191]
  ptsP (BVG79_00191): phosphoenolpyruvate-protein phosphotransferase [K08484; EC 2.7.3.9]
  ptsN (BVG79_02292): PTS system, nitrogen regulatory IIA component [K02806; EC 2.7.1.-]
